Pyridoxal 5'-phosphate biosynthesis

Organism: Citrus sinensis
Source: Plant Reactome R-CSI-1119594; GO: pyridoxal 5'-phosphate biosynthetic process (GO:0042823)

Inferred computationally, by protein orthology, from the curated rice pathway; names of forms and residue numbers follow that pathway's proteins.

Part of: Cofactor biosyntheses

Steps (the source gives no order):

Step 1. 1-deoxy-D-xylulose-5-phosphate synthase
D-glyceraldehyde-3-phosphate + PYR => 1-deoxy-D-xylulose 5-phosphate + CO2
Compartment: cytosol
Catalysed by: 1-deoxy-D-xylulose-5-phosphate synthase, 1-deoxy-D-xylulose-5-phosphate synthase activity (EC 2.2.1.7)
Where:
  D-glyceraldehyde-3-phosphate = glyceraldehyde 3-phosphate
  PYR = pyruvate
  1-deoxy-D-xylulose-5-phosphate synthase = any of Homologues of transketolase (LOC_OS05G33840.1), Homologues of transketolase (LOC_OS06G05100.1)
  Homologues of transketolase (LOC_OS05G33840.1) = any of orange1.1g005820m, orange1.1g009809m, orange1.1g006251m, orange1.1g003948m, orange1.1g004227m, orange1.1g008493m, orange1.1g004923m
  Homologues of transketolase (LOC_OS06G05100.1) = any of orange1.1g004968m, orange1.1g004946m, orange1.1g007443m
Leads on, in another pathway, to: 2-C-methyl-D-erythritol-4-phosphate+NADP+->1-deoxy-D-xylulose 5-phosphate+NADPH (in Methylerythritol phosphate pathway)

Step 2. pyridoxal 5'-phosphate synthase
PDXP + O2 => H2O2 + PXLP
Compartment: cytosol
Catalysed by: pyridoxal 5'-phosphate synthase, pyridoxamine phosphate oxidase activity (EC 1.4.3.5)
Where:
  PDXP = pyridoxine 5'-phosphate
  PXLP = pyridoxal 5'-phosphate(2-)
  pyridoxal 5'-phosphate synthase = any of Homologues of pyridoxamine 5'-phosphate oxidase family protein (LOC_OS03G02450.1), Homologues of pyridoxamine 5'-phosphate oxidase family protein (LOC_OS02G05500.1), orange1.1g036952m
  Homologues of pyridoxamine 5'-phosphate oxidase family protein (LOC_OS03G02450.1) = any of orange1.1g031333m, orange1.1g033147m, orange1.1g028990m
  Homologues of pyridoxamine 5'-phosphate oxidase family protein (LOC_OS02G05500.1) = any of orange1.1g022252m, orange1.1g025535m, orange1.1g016598m

Members (17): orange1.1g003948m, orange1.1g004227m, orange1.1g004923m, orange1.1g004946m, orange1.1g004968m, orange1.1g005820m, orange1.1g006251m, orange1.1g007443m, orange1.1g008493m, orange1.1g009809m, orange1.1g016598m, orange1.1g022252m, orange1.1g025535m, orange1.1g028990m, orange1.1g031333m, orange1.1g033147m, orange1.1g036952m